UDP-alpha-D-xylose biosynthesis in Struthidea cinerea

Class: Nucleotide-sugar biosynthesis. Proteins placed by automatic annotation (unreviewed entries).

Sub-pathway: UDP-alpha-D-xylose from UDP-alpha-D-glucuronate
Step 1 of 1: UDP-glucuronate decarboxylase (EC 4.1.1.35). Genes: Uxs1 (STRCIN_R13991, A0A7K8F9E4)
  UDP-alpha-D-glucuronate + H(+) = UDP-alpha-D-xylose + CO2 [RHEA:23916]
